Quinolate metabolism in Leptosomus discolor

Class: Secondary metabolite metabolism. Proteins placed by automatic annotation (unreviewed entries).

Member: aminocarboxymuconate-semialdehyde decarboxylase (EC 4.1.1.45). Genes: N330_05446 (A0A091QZF9)
  (2Z,4Z)-2-amino-3-carboxymuconate 6-semialdehyde + H(+) = 2-aminomuconate 6-semialdehyde + CO2 [RHEA:16557]
